Path2Models BMID000000140817: Cyanoamino acid metabolism
Organism: Pseudomonas brassicacearum (strain NFM421)
14 reactions and 21 genes.
The model assigns no subsystems; reactions are grouped by the KEGG pathway of their KEGG reaction, so a group may be only a fragment of its pathway. Arrows are two-way because the pipeline did not curate directions.

reaction | equation | compartment | EC | gene rule | PMID
MNXR35865_i: alpha-Aminopropiononitrile aminohydrolase | H(+) + 2 H2O + alpha-aminopropionitrile ⇌ NH4(+) + alanine | intracellular | 3.5.5.1 | PSEBR_a3130 | -
MNXR842_i: L-Asparagine amidohydrolase | NH4(+) + L-aspartate(1-) ⇌ L-asparagine zwitterion + H2O | intracellular | 3.5.1.1, 3.5.1.38, 3.5.5.4 | PSEBR_a107 or PSEBR_a2109 or PSEBR_a744 or PSEBR_a1527 | -
MNXR844_i: L-aspartate:ammonia ligase (AMP-forming) | H(+) + diphosphate(3-) + AMP + L-asparagine zwitterion ⇌ NH4(+) + ATP + L-aspartate(1-) | intracellular | 6.3.1.1, 6.3.5.4 | PSEBR_a107 or PSEBR_a1527 or PSEBR_a2109 or PSEBR_a744 | -
MNXR59296_i: gamma-Amino-gamma-cyanobutanoate aminohydrolase | 2 H2O + gamma-Amino-gamma-cyanobutanoate ⇌ NH4(+) + glutamate(1-) | intracellular | 3.5.5.1 | PSEBR_a3130 | -
MNXR2273_i: Formamide amidohydrolase | formamide + H2O ⇌ NH4(+) + formate | intracellular | 3.5.1.49 | PSEBR_a3686 | -
MNXR41383_i: (5-Glutamyl)-peptide:amino-acid 5-glutamyltransferase | H2O + gamma-Glutamyl-beta-cyanoalanine ⇌ H(+) + 3-cyano-L-alaninate + L-glutamate | intracellular | 2.3.2.2 | PSEBR_a2357 or PSEBR_a3547 or PSEBR_a4774 | -
MNXR59575_i: gamma-Glutamyl-beta-aminopropiononitrile amidohydrolase | H2O + gamma-glutamyl-beta-aminopropiononitrile ⇌ β-aminopropionitrile + L-glutamate | intracellular | 2.3.2.2 | PSEBR_a2357 or PSEBR_a3547 or PSEBR_a4774 | -
MNXR22682_i: RXN-5341.c | H2O + linamarin ⇌ beta-D-glucose + 2-hydroxy-2-methylpropanenitrile | intracellular | 3.2.1.21 | PSEBR_a1292 | -
MNXR23958_i: RXN-9674.c | beta-D-glucose + (2R)-2-hydroxy-2-methylbutanenitrile ⇌ lotaustralin + H2O | intracellular | 3.2.1.21 | PSEBR_a1292 | -
MNXR12066_i: RXN-9588.c | H2O + dhurrin ⇌ beta-D-glucose + (S)-4-hydroxymandelonitrile | intracellular | 3.2.1.-, 3.2.1.21 | PSEBR_a1292 | -
MNXR59140_i: glycine:acceptor oxidoreductase (cyanide-forming) | CO(2) + 2 AH2 + hydrogen cyanide ⇌ glycine + 2 an oxidized electron acceptor | intracellular | 1.4.99.5 | PSEBR_a3359 or PSEBR_a3360 or PSEBR_a3361 | -
MNXR2619_i: 5,10-Methylenetetrahydrofolate:glycine hydroxymethyltransferase | (6R)-5,10-methylenetetrahydrofolate + H2O + glycine ⇌ L-serine + (6S)-5,6,7,8-tetrahydrofolate | intracellular | 2.1.2.1 | PSEBR_a3880 or PSEBR_a4691 or PSEBR_a4879 or PSEBR_a5215 or PSEBR_a2219 or PSEBR_a2222 or PSEBR_a4422 or PSEBR_a5427 | -
MNXR8496_i: amygdalin beta-glucosidase | H2O + (R)-amygdalin ⇌ (R)-prunasin + D-glucopyranose | intracellular | 3.2.1.117, 3.2.1.21 | PSEBR_a1292 | -
MNXR8497_i: (R)-Prunasin beta-D-glucohydrolase | H2O + (R)-prunasin ⇌ mandelonitrile + D-glucopyranose | intracellular | 3.2.1.118, 3.2.1.21 | PSEBR_a1292 | -